Path2Models BMID000000140997: Vitamin B6 metabolism
Organism: Accumulibacter phosphatis (strain UW-1)
15 reactions and 11 genes.
The model assigns no subsystems; reactions are grouped by the KEGG pathway of their KEGG reaction, so a group may be only a fragment of its pathway. Arrows are two-way because the pipeline did not curate directions.

reaction | equation | compartment | EC | gene rule | PMID
Pyridoxamine-5'-phosphate:oxygen oxidoreductase (deaminating) | H2O + pyridoxamine 5'-phosphate(1-) + dioxygen <=> NH4(+) + pyridoxal 5'-phosphate + hydrogen peroxide | intracellular | 1.4.3.5 | CAP2UW1_1090 or MetaCyc_GHXL_1098_MONOMER | -
Pyridoxamine:oxygen oxidoreductase (deaminating) | H2O + dioxygen + pyridoxaminium(1+) <=> NH4(+) + hydrogen peroxide + pyridoxal | intracellular | 1.4.3.5 | CAP2UW1_1090 | -
Pyridoxine:oxygen oxidoreductase (deaminating) | dioxygen + pyridoxine <=> hydrogen peroxide + pyridoxal | intracellular | 1.1.3.12, 1.4.3.5 | CAP2UW1_1090 | -
Pyridoxine:NADP+ 4-oxidoreductase | H(+) + pyridoxal + NADPH <=> pyridoxine + NADP(+) | intracellular | 1.1.1.65 | CAP2UW1_1090 | -
ATP:pyridoxine 5'-phosphotransferase | H(+) + pyridoxine 5'-phosphate(2-) + ADP <=> ATP + pyridoxine | intracellular | 2.7.1.-, 2.7.1.35 | - | -
ATP:pyridoxal 5'-phosphotransferase | H(+) + pyridoxal 5'-phosphate + ADP <=> ATP + pyridoxal | intracellular | 2.7.1.35 | - | -
Pyridoxine 5-phosphate:oxygen oxidoreductase | dioxygen + pyridoxine 5'-phosphate(2-) <=> pyridoxal 5'-phosphate + hydrogen peroxide | intracellular | 1.4.3.5 | CAP2UW1_1090 or MetaCyc_GHXL_1098_MONOMER | -
pyridoxine 5'-phosphate synthase | H(+) + 2 H2O + pyridoxine 5'-phosphate(2-) + phosphate <=> 3-ammonio-2-oxopropyl phosphate(1-) + 1-deoxy-D-xylulose 5-phosphate(2-) | intracellular | 2.6.99.2 | CAP2UW1_1553 or MetaCyc_GHXL_1559_MONOMER | -
R07406 | 2 H(+) + (2S)-2-amino-3-oxo-4-(phosphonatooxy)butanoate <=> 3-ammonio-2-oxopropyl phosphate(1-) + CO(2) | intracellular | 1.1.1.262 | - | -
ATP:pyridoxal 5'-phosphotransferase | H(+) + pyridoxamine 5'-phosphate(1-) + ADP <=> ATP + pyridoxaminium(1+) | intracellular | 2.7.1.35 | - | -
O-Phospho-4-hydroxy-L-threonine phospho-lyase (adding water) | H2O + 4-(phosphonooxy)-L-threonine <=> 4-hydroxy-L-threonine + phosphate | intracellular | 4.2.3.1 | CAP2UW1_0514 | -
NAD-dependent threonine 4-phosphate dehydrogenase | 2 H(+) + NADH(2-) + (2S)-2-amino-3-oxo-4-(phosphonatooxy)butanoate <=> 4-(phosphonooxy)-L-threonine + NAD(+) | intracellular | 1.1.1.262 | CAP2UW1_0809 or MetaCyc_GHXL_818_MONOMER | -
4-phospho-D-erythronate:NAD+ 2-oxidoreductase | H(+) + NADH(2-) + (R)-3-hydroxy-2-oxo-4-(phosphonatoooxy)butanoate <=> 4-O-phosphonato-D-erythronate(3-) + NAD(+) | intracellular | 1.1.1.290 | MetaCyc_GHXL_2591_MONOMER | -
D-erythrose 4-phosphate:NAD+ oxidoreductase | H2O + D-erythrose 4-phosphate(2-) + NAD(+) <=> 2 H(+) + NADH(2-) + 4-O-phosphonato-D-erythronate(3-) | intracellular | 1.2.1.72 | MetaCyc_GHXL_2695_MONOMER | -
O-Phospho-4-hydroxy-L-threonine:2-oxoglutarate aminotransferase | 2-oxoglutarate + 4-(phosphonooxy)-L-threonine <=> (R)-3-hydroxy-2-oxo-4-(phosphonatoooxy)butanoate + L-glutamate | intracellular | 2.6.1.52 | CAP2UW1_2564 or MetaCyc_GHXL_2590_MONOMER | -

Genes: CAP2UW1_1090, MetaCyc_GHXL_1098_MONOMER, CAP2UW1_0514, CAP2UW1_0809, MetaCyc_GHXL_818_MONOMER, CAP2UW1_2564, MetaCyc_GHXL_2590_MONOMER, CAP2UW1_1553, MetaCyc_GHXL_1559_MONOMER, MetaCyc_GHXL_2591_MONOMER, MetaCyc_GHXL_2695_MONOMER